Peptidoglycan biosynthesis in Gallionella capsiferriformans ES-2

Class: Cell wall biogenesis. Proteins placed by automatic annotation (unreviewed entries).

Member: D-alanine--D-alanine ligase (EC 6.3.2.4); UDP-N-acetylmuramate dehydrogenase (EC 1.3.1.98). Genes: murB (Galf_0337, D9SJN2)
  2 D-alanine + ATP = D-alanyl-D-alanine + ADP + phosphate + H(+) [RHEA:11224]
  UDP-N-acetyl-alpha-D-muramate + NADP(+) = UDP-N-acetyl-3-O-(1-carboxyvinyl)-alpha-D-glucosamine + NADPH + H(+) [RHEA:12248]
Member: glutamate racemase (EC 5.1.1.3). Genes: murI (Galf_0106, D9SI94)
  L-glutamate = D-glutamate [RHEA:12813]
Member: UDP-N-acetylmuramoyl-L-alanine--D-glutamate ligase (EC 6.3.2.9). Genes: murD (Galf_0332, D9SJM7)
  UDP-N-acetyl-alpha-D-muramoyl-L-alanine + D-glutamate + ATP = UDP-N-acetyl-alpha-D-muramoyl-L-alanyl-D-glutamate + ADP + phosphate + H(+) [RHEA:16429]
Member: UDP-N-acetylglucosamine 1-carboxyvinyltransferase (EC 2.5.1.7). Genes: murA (Galf_0541, D9SCB9)
  phosphoenolpyruvate + UDP-N-acetyl-alpha-D-glucosamine = UDP-N-acetyl-3-O-(1-carboxyvinyl)-alpha-D-glucosamine + phosphate [RHEA:18681]
Member: UDP-N-acetylmuramate--L-alanine ligase (EC 6.3.2.8). Genes: murC (Galf_0336, D9SJN1)
  UDP-N-acetyl-alpha-D-muramate + L-alanine + ATP = UDP-N-acetyl-alpha-D-muramoyl-L-alanine + ADP + phosphate + H(+) [RHEA:23372]
Member: UDP-N-acetylmuramoyl-L-alanyl-D-glutamate--2,6-diaminopimelate ligase (EC 6.3.2.13). Genes: murE (Galf_0329, D9SJM4)
  UDP-N-acetyl-alpha-D-muramoyl-L-alanyl-D-glutamate + meso-2,6-diaminopimelate + ATP = UDP-N-acetyl-alpha-D-muramoyl-L-alanyl-gamma-D-glutamyl-meso-2,6-diaminopimelate + ADP + phosphate + H(+) [RHEA:23676]
Member: peptidoglycan glycosyltransferase (EC 2.4.99.28). Genes: mrdB (Galf_2795, D9SDW6), mtgA (Galf_2092, D9SI07), Galf_0157 (D9SIE5), ftsW (Galf_0333, D9SJM8)
  [GlcNAc-(1->4)-Mur2Ac(oyl-L-Ala-gamma-D-Glu-L-Lys-D-Ala-D-Ala)](n)-di-trans,octa-cis-undecaprenyl diphosphate + beta-D-GlcNAc-(1->4)-Mur2Ac(oyl-L-Ala-gamma-D-Glu-L-Lys-D-Ala-D-Ala)-di-trans,octa-cis-undecaprenyl diphosphate = [GlcNAc-(1->4)-Mur2Ac(oyl-L-Ala-gamma-D-Glu-L-Lys-D-Ala-D-Ala)](n+1)-di-trans,octa-cis-undecaprenyl diphosphate + di-trans,octa-cis-undecaprenyl diphosphate + H(+) [RHEA:23708]
Member: UDP-N-acetylmuramoyl-tripeptide--D-alanyl-D-alanine ligase (EC 6.3.2.10). Genes: murF (Galf_0330, D9SJM5)
  D-alanyl-D-alanine + UDP-N-acetyl-alpha-D-muramoyl-L-alanyl-gamma-D-glutamyl-meso-2,6-diaminopimelate + ATP = UDP-N-acetyl-alpha-D-muramoyl-L-alanyl-gamma-D-glutamyl-meso-2,6-diaminopimeloyl-D-alanyl-D-alanine + ADP + phosphate + H(+) [RHEA:28374]
Member: phospho-N-acetylmuramoyl-pentapeptide-transferase (EC 2.7.8.13). Genes: mraY (Galf_0331, D9SJM6)
  UDP-N-acetyl-alpha-D-muramoyl-L-alanyl-gamma-D-glutamyl-meso-2,6-diaminopimeloyl-D-alanyl-D-alanine + di-trans,octa-cis-undecaprenyl phosphate = di-trans,octa-cis-undecaprenyl diphospho-N-acetyl-alpha-D-muramoyl-L-alanyl-D-glutamyl-meso-2,6-diaminopimeloyl-D-alanyl-D-alanine + UMP [RHEA:28386]
Member: undecaprenyldiphospho-muramoylpentapeptide beta-N-acetylglucosaminyltransferase (EC 2.4.1.227). Genes: murG (Galf_0335, D9SJN0)
  di-trans,octa-cis-undecaprenyl diphospho-N-acetyl-alpha-D-muramoyl-L-alanyl-D-glutamyl-meso-2,6-diaminopimeloyl-D-alanyl-D-alanine + UDP-N-acetyl-alpha-D-glucosamine = di-trans,octa-cis-undecaprenyl diphospho-[N-acetyl-alpha-D-glucosaminyl-(1->4)]-N-acetyl-alpha-D-muramoyl-L-alanyl-D-glutamyl-meso-2,6-diaminopimeloyl-D-alanyl-D-alanine + UDP + H(+) [RHEA:31227]
Other members. Genes: mrdA (Galf_2796, D9SDW7), murJ (Galf_1987, D9SHJ6), Galf_2079 (D9SHZ4), Galf_2222 (D9SIR3), Galf_2331 (D9SJE5), ftsI (Galf_0328, D9SJM3)
